Organism: Sphaerobolus stellatus SS14. Proteins placed by automatic annotation (unreviewed entries).

Other members. Genes: M422DRAFT_35801 (A0A0C9TQS8), M422DRAFT_196346 (A0A0C9U206), M422DRAFT_253041 (A0A0C9VXB3)

Pathway: ergosterol biosynthesis (steroid metabolism) in Sphaerobolus stellatus SS14.
